UMP biosynthesis via salvage pathway in Fusarium longipes

Class: Pyrimidine metabolism. Proteins placed by automatic annotation (unreviewed entries).

Other members. Genes: FLONG3_3671 (A0A395T1J7)
